Pathway: Pyruvate metabolism - Collinsella aerofaciens
KEGG pathway caer00620
Organism: Collinsella aerofaciens (Prokaryotes > Bacteria > Actinomycetota > Collinsella)
Derived from the reference map by orthology, which does not show that the pathway is active here.
Class: Metabolism > Carbohydrate metabolism

Phosphate acetyltransferase-acetate kinase pathway, acetyl-CoA => acetate (module M00579, complete in this genome)
1. Acetyl-CoA <=> Acetyl phosphate. Acetyl-CoA + Orthophosphate <=> CoA + Acetyl phosphate (R00230, EC 2.3.1.8). Catalysed by phosphate acetyltransferase: CSV91_00995, CSV91_01420.
2. Acetyl phosphate <=> Acetate. ATP + Acetate <=> ADP + Acetyl phosphate (R00315, EC 2.7.2.1). Catalysed by acetate kinase: CSV91_01410, CSV91_01415.

C4-dicarboxylic acid cycle, NADP - malic enzyme type (module M00172, partly present)
1. Phosphoenolpyruvate => Oxaloacetate. Orthophosphate + Oxaloacetate <=> H2O + Phosphoenolpyruvate + CO2 (R00345, EC 4.1.1.31). Catalysed by phosphoenolpyruvate carboxylase: CSV91_09280.
2. Oxaloacetate <=> (S)-Malate. Reaction R00343. No gene is listed for this step.
3. (S)-Malate <=> Pyruvate + CO2. Reaction R00216. No gene is listed for this step.
4. Pyruvate <=> Phosphoenolpyruvate. ATP + Pyruvate + Orthophosphate <=> AMP + Phosphoenolpyruvate + Diphosphate (R00206, EC 2.7.9.1). Catalysed by pyruvate, orthophosphate dikinase: CSV91_03495.

Further reactions
* Pyruvate <=> Acetyl-CoA. 2 Reduced ferredoxin + Acetyl-CoA + CO2 + 2 H+ <=> 2 Oxidized ferredoxin + Pyruvate + CoA (R01196, EC 1.2.7.1). Catalysed by pyruvate-ferredoxin/flavodoxin oxidoreductase: nifJ (CSV91_08645).
* Pyruvate <=> Acetyl-CoA. Pyruvate + CoA + Oxidized flavodoxin <=> Acetyl-CoA + CO2 + Reduced flavodoxin (R10866, EC 1.2.8.1). Catalysed by pyruvate-ferredoxin/flavodoxin oxidoreductase: nifJ.
* Phosphoenolpyruvate => Pyruvate. ATP + Pyruvate <=> ADP + Phosphoenolpyruvate (R00200, EC 2.7.1.40). Catalysed by pyruvate kinase: pyk (CSV91_09025).
* Acetyl phosphate => Acetate. Acetyl phosphate + H2O <=> Acetate + Orthophosphate (R00317, EC 3.6.1.7). Catalysed by acylphosphatase: CSV91_01075.
* Acetyl-CoA + Formate <=> Pyruvate. Acetyl-CoA + Formate <=> CoA + Pyruvate (R00212, EC 2.3.1.54). Catalysed by formate C-acetyltransferase: pflB (CSV91_06015).
* Acetyl-CoA => Acetoacetyl-CoA. 2 Acetyl-CoA <=> CoA + Acetoacetyl-CoA (R00238, EC 2.3.1.9). Catalysed by acetyl-CoA C-acetyltransferase: CSV91_00980.
* Acetyl-CoA => Malonyl-CoA. ATP + Acetyl-CoA + HCO3- <=> ADP + Orthophosphate + Malonyl-CoA (R00742, EC 6.4.1.2). Catalysed by acetyl-CoA carboxylase, biotin carboxylase subunit: CSV91_05245; acetyl-CoA carboxylase biotin carboxyl carrier protein: accB (CSV91_05255).
* (R)-Lactate => Pyruvate. (R)-Lactate + 2 Ferricytochrome c <=> Pyruvate + 2 Ferrocytochrome c + 2 H+ (R00197, EC 1.1.2.4). Catalysed by D-lactate dehydrogenase (cytochrome): CSV91_00595.
* Oxaloacetate <=> Phosphoenolpyruvate. ATP + Oxaloacetate <=> ADP + Phosphoenolpyruvate + CO2 (R00341, EC 4.1.1.49). Catalysed by phosphoenolpyruvate carboxykinase (ATP): pckA (CSV91_04045).
* Phosphoenolpyruvate => Pyruvate. Nucleoside triphosphate + Pyruvate <=> NDP + Phosphoenolpyruvate (R02320, EC 2.7.1.40). Catalysed by pyruvate kinase: pyk.
* (S)-Lactate <=> Pyruvate. (S)-Lactate + NAD+ <=> Pyruvate + NADH + H+ (R00703, EC 1.1.1.27). Catalysed by L-lactate dehydrogenase: CSV91_01260, CSV91_08855.
* (S)-Lactate <=> (R)-Lactate (R01450, EC 5.1.2.1). Catalysed by lactate racemase: CSV91_09285.
* Acetaldehyde <=> Acetyl-CoA. Acetaldehyde + CoA + NAD+ <=> Acetyl-CoA + NADH + H+ (R00228, EC 1.2.1.10). Catalysed by acetaldehyde dehydrogenase / alcohol dehydrogenase: CSV91_03400.
* Acetaldehyde <=> Acetate. Acetaldehyde + NAD+ + H2O <=> Acetate + NADH + H+ (R00710, EC 1.2.1.3). Catalysed by aldehyde dehydrogenase (NAD+): CSV91_00490.
* Ethanol <=> Acetaldehyde. Ethanol + NAD+ <=> Acetaldehyde + NADH + H+ (R00754, EC 1.1.1.1). Catalysed by acetaldehyde dehydrogenase / alcohol dehydrogenase: CSV91_03400.
* (R)-S-Lactoylglutathione => (R)-Lactate. (R)-S-Lactoylglutathione + H2O <=> Glutathione + (R)-Lactate (R01736, EC 3.1.2.6). Catalysed by hydroxyacylglutathione hydrolase: CSV91_00715.

Modules complete in this genome
* Phosphate acetyltransferase-acetate kinase pathway, acetyl-CoA => acetate (M00579)
* Pyruvate oxidation, pyruvate => acetyl-CoA (M00307)
